Organism: Kyrpidia tusciae DSM 2912. Proteins placed by automatic annotation (unreviewed entries).

Sub-pathway: menaquinol from 1,4-dihydroxy-2-naphthoate
Step 2 of 2: demethylmenaquinone methyltransferase (EC 2.1.1.163). Genes: menG (Btus_1759, D5WQ50)
  a 2-demethylmenaquinol + S-adenosyl-L-methionine = a menaquinol + S-adenosyl-L-homocysteine + H(+) [RHEA:42640]

Not placed at a step:
Member: 1,4-dihydroxy-2-naphthoyl-CoA synthase (EC 4.1.3.36). Genes: menB (Btus_1276, D5WXU3)
  2-succinylbenzoyl-CoA + H(+) = 1,4-dihydroxy-2-naphthoyl-CoA + H2O [RHEA:26562]
Member: aminodeoxyfutalosine synthase (EC 2.5.1.120). Genes: mqnE (Btus_1478, D5WPD2), mqnE (Btus_0514, D5WTW2)
  3-[(1-carboxyvinyl)-oxy]benzoate + S-adenosyl-L-methionine + H2O = 6-amino-6-deoxyfutalosine + hydrogencarbonate + L-methionine + H(+) [RHEA:33075]
Member: cyclic dehypoxanthinyl futalosine synthase (EC 1.21.98.1). Genes: mqnC (Btus_1755, D5WQ46)
  dehypoxanthine futalosine + S-adenosyl-L-methionine = cyclic dehypoxanthinylfutalosinate + 5'-deoxyadenosine + L-methionine + H(+) [RHEA:33083]
Member: chorismate dehydratase (EC 4.2.1.151). Genes: mqnA (Btus_1756, D5WQ47)
  chorismate = 3-[(1-carboxyvinyl)-oxy]benzoate + H2O [RHEA:40051]
Other members. Genes: Btus_1996 (D5WQS9)

Pathway: menaquinone biosynthesis (quinol/quinone metabolism) in Kyrpidia tusciae DSM 2912.
